Purine biosynthesis in Rhodothermaceae bacterium RA

Genome GCA_001518995.2 (Other_Bacteria); 17 of 20 orthologous groups present.

- PurF, Glutamine phosphoribosylpyrophosphate amidotransferase (COG0034; EC 2.4.2.14): AWN76_001180 (ARA91916.1, 500 aa)
  5-phospho-beta-D-ribosylamine + L-glutamate + diphosphate = 5-phospho-alpha-D-ribose 1-diphosphate + L-glutamine + H2O
- PurD, Phosphoribosylamine-glycine ligase (COG0151; EC 6.3.4.13): AWN76_003545 (ARA92335.1, 431 aa)
  5-phospho-beta-D-ribosylamine + glycine + ATP = N(1)-(5-phospho-beta-D-ribosyl)glycinamide + ADP + phosphate + H(+)
- PurN, Folate-dependent phosphoribosylglycinamide formyltransferase (COG0299; EC 2.1.2.2): AWN76_003985 (ARA92409.1, 219 aa)
  N(1)-(5-phospho-beta-D-ribosyl)glycinamide + (6R)-10-formyltetrahydrofolate = N(2)-formyl-N(1)-(5-phospho-beta-D-ribosyl)glycinamide + (6S)-5,6,7,8-tetrahydrofolate + H(+)
- PurU, Formyltetrahydrofolate hydrolase (COG0788; EC 3.5.1.10): AWN76_009945 (ARA93445.1, 308 aa)
  (6R)-10-formyltetrahydrofolate + H2O = (6S)-5,6,7,8-tetrahydrofolate + formate + H(+)
- PurL1, Phosphoribosylformylglycinamidine (FGAM) synthase, synthetase domain (COG0046; EC 6.3.5.3): AWN76_011865 (ARA93793.1, 757 aa)
  N(2)-formyl-N(1)-(5-phospho-beta-D-ribosyl)glycinamide + L-glutamine + ATP + H2O = 2-formamido-N(1)-(5-O-phospho-beta-D-ribosyl)acetamidine + L-glutamate + ADP + phosphate + H(+)
- PurL2, Phosphoribosylformylglycinamidine (FGAM) synthase, glutamine amidotransferase domain (COG0047; EC 6.3.5.3): AWN76_008560 (ARA93204.1, 233 aa)
  N(2)-formyl-N(1)-(5-phospho-beta-D-ribosyl)glycinamide + L-glutamine + ATP + H2O = 2-formamido-N(1)-(5-O-phospho-beta-D-ribosyl)acetamidine + L-glutamate + ADP + phosphate + H(+)
- PurS, Phosphoribosylformylglycinamidine (FGAM) synthase, PurS subunit (COG1828; EC 6.3.5.3): AWN76_000390 (ARA91775.1, 87 aa)
  N(2)-formyl-N(1)-(5-phospho-beta-D-ribosyl)glycinamide + L-glutamine + ATP + H2O = 2-formamido-N(1)-(5-O-phospho-beta-D-ribosyl)acetamidine + L-glutamate + ADP + phosphate + H(+)
- PurM, Phosphoribosylaminoimidazole (AIR) synthetase (COG0150; EC 6.3.3.1): AWN76_002700 (ARA92190.1, 333 aa)
  2-formamido-N(1)-(5-O-phospho-beta-D-ribosyl)acetamidine + ATP = 5-amino-1-(5-phospho-beta-D-ribosyl)imidazole + ADP + phosphate + H(+)
- PurK, Phosphoribosylaminoimidazole carboxylase (NCAIR synthetase) (COG0026; EC 6.3.4.18): AWN76_000170 (ARA91734.1, 381 aa)
  5-amino-1-(5-phospho-beta-D-ribosyl)imidazole + hydrogencarbonate + ATP = 5-carboxyamino-1-(5-phospho-D-ribosyl)imidazole + ADP + phosphate + 2 H(+)
- PurE, Phosphoribosylcarboxyaminoimidazole (NCAIR) mutase (COG0041; EC 5.4.99.18): AWN76_000165 (ARA91733.1, 168 aa)
  5-carboxyamino-1-(5-phospho-D-ribosyl)imidazole + H(+) = 5-amino-1-(5-phospho-D-ribosyl)imidazole-4-carboxylate
- PurC, Phosphoribosylaminoimidazole-succinocarboxamide (SAICAR) synthase (COG0152; EC 6.3.2.6): AWN76_003450 (ARA92320.1, 324 aa)
  5-amino-1-(5-phospho-D-ribosyl)imidazole-4-carboxylate + L-aspartate + ATP = (2S)-2-[5-amino-1-(5-phospho-beta-D-ribosyl)imidazole-4-carboxamido]succinate + ADP + phosphate + 2 H(+)
- PurB, Adenylosuccinate lyase (COG0015; EC 4.3.2.2): AWN76_012205 (ARA93846.1, 431 aa)
  (1) N(6)-(1,2-dicarboxyethyl)-AMP = fumarate + AMP. (2) (2S)-2-[5-amino-1-(5-phospho-beta-D-ribosyl)imidazole-4-carboxamido]succinate = 5-amino-1-(5-phospho-beta-D-ribosyl)imidazole-4-carboxamide + fumarate
- PurH, Phosphoribosylaminoimidazolecarboxamide formyltransferase (AICAR transformylase) (COG0138; EC 2.1.2.3): AWN76_003990 (ARA92410.1, 539 aa)
  (6R)-10-formyltetrahydrofolate + 5-amino-1-(5-phospho-beta-D-ribosyl)imidazole-4-carboxamide = 5-formamido-1-(5-phospho-D-ribosyl)imidazole-4-carboxamide + (6S)-5,6,7,8-tetrahydrofolate
- PurA, Adenylosuccinate synthase (COG0104; EC 6.3.4.4): AWN76_006825 (ARA92902.1, 432 aa)
  IMP + L-aspartate + GTP = N(6)-(1,2-dicarboxyethyl)-AMP + GDP + phosphate + 2 H(+)
- GuaB, IMP dehydrogenase/GMP reductase (COG0516; EC 1.1.1.205): AWN76_003375 (ARA92307.1, 496 aa)
  IMP + NAD(+) + H2O = XMP + NADH + H(+)
- GuaA1, GMP synthase, glutamine amidotransferase domain (COG0518; EC 6.3.5.2): AWN76_005270 (ARA92635.1, 257 aa), AWN76_007660 (ARA93045.1, 522 aa)
  XMP + L-glutamine + ATP + H2O = GMP + L-glutamate + AMP + diphosphate + 2 H(+)
- GuaA2, GMP synthase, PP-ATPase domain/subunit (COG0519; EC 6.3.5.2): AWN76_007660 (ARA93045.1, 522 aa)
  XMP + L-glutamine + ATP + H2O = GMP + L-glutamate + AMP + diphosphate + 2 H(+)
Not found in this genome: PurT (COG0027), PurP (COG1759), PurO (COG3363)
